MapMan bin: Solute transport > channels > AMT family > ammonium transporter (AMT1)
Species: Oryza sativa Japonica Group
Database: MapMan bin assignment (MapMan store resource 541)
Identifier: 24.3.4.1
Parent bin: Solute transport > channels > AMT family

Genes assigned to this bin (3):
- LOC4330007 (ammonium transporter 1 member 3)
- LOC4330008 (ammonium transporter 1 member 2-like)
- LOC4336365 (ammonium transporter 1 member 1-like)
